L-methionine biosynthesis via de novo pathway in Carpinus fangiana

Class: Amino-acid biosynthesis. Proteins placed by automatic annotation (unreviewed entries).

Sub-pathway: L-homoserine from L-aspartate
Step 1 of 3: aspartate kinase (EC 2.7.2.4). Genes: FH972_007168 (A0A5N6QXT5), FH972_009439 (A0A5N6R1Z5)
  L-aspartate + ATP = 4-phospho-L-aspartate + ADP [RHEA:23776]
Step 1 of 3: aspartate kinase (EC 2.7.2.4); homoserine dehydrogenase (EC 1.1.1.3). Genes: FH972_008078 (A0A5N6QXI6)
  L-aspartate + ATP = 4-phospho-L-aspartate + ADP [RHEA:23776]
  L-homoserine + NADP(+) = L-aspartate 4-semialdehyde + NADPH + H(+) [RHEA:15761]
Step 2 of 3: aspartate-semialdehyde dehydrogenase (EC 1.2.1.11). Genes: FH972_024250 (A0A5N6KXI1), FH972_015032 (A0A5N6RDB2)
  L-aspartate 4-semialdehyde + phosphate + NADP(+) = 4-phospho-L-aspartate + NADPH + H(+) [RHEA:24284]
Step 3 of 3: homoserine dehydrogenase (EC 1.1.1.3). Genes: FH972_021653 (A0A5N6KQB3), FH972_024604 (A0A5N6KYW2)
  L-homoserine + NADP(+) = L-aspartate 4-semialdehyde + NADPH + H(+) [RHEA:15761]

Sub-pathway: L-methionine from L-homocysteine (MetE route)
Step 1 of 1: 5-methyltetrahydropteroyltriglutamate--homocysteine S-methyltransferase (EC 2.1.1.14). Genes: FH972_026038 (A0A5N6L2S4), FH972_017690 (A0A5N6RJW7), FH972_017594 (A0A5N6RMW8), FH972_010242 (A0A660KMR1)
  5-methyltetrahydropteroyltri-L-glutamate + L-homocysteine = tetrahydropteroyltri-L-glutamate + L-methionine [RHEA:21196]

Not placed at a step:
Other members. Genes: FH972_023589 (A0A5N6KW03)
